Protein export - Pseudomonas khavaziana
KEGG pathway pkv03060
Organism: Pseudomonas khavaziana (Prokaryotes > Bacteria > other Gammaproteobacteria > Pseudomonas)
Genes are placed on KEGG's reference pathway by orthology. The organism may not use every step.
Only part of this genome's gene assignments is listed here.
Class: Genetic Information Processing > Folding, sorting and degradation

The protein export is the active transport of proteins from the cytoplasm to the exterior of the cell, or to the periplasmic compartment in Gram-negative bacteria. The sec dependent pathway is the general protein export system that transports newly synthesized proteins into or across the cell membrane. The translocation channel is formed from a conserved trimeric membrane protein complex, called the Sec61/SecY complex. The twin-arginine translocation (Tat) pathway is another protein transport system that transports folded proteins in bacteria, archaea, and chloroplasts. Many Tat systems comprise three functionally different membrane proteins, TatA, TatB, and TatC, but TatA and TatE seem to have overlapping functions, with TatA having by far the more important role.

## Genes
* ffs (QYQ93_21360): signal recognition particle 4.5S RNA [K01983]
* secA (QYQ93_23290): preprotein translocase subunit SecA [K03070; EC 7.4.2.8]
* secB (QYQ93_02595): preprotein translocase subunit SecB [K03071]
* secE (QYQ93_26340): preprotein translocase subunit SecE [K03073]
* secF (QYQ93_24010): preprotein translocase subunit SecF [K03074]
* secG (QYQ93_24750): preprotein translocase subunit SecG [K03075]
* secY (QYQ93_26175): preprotein translocase subunit SecY [K03076]
* lepB (QYQ93_06295): signal peptidase I [K03100; EC 3.4.21.89]
* lspA (QYQ93_04780): signal peptidase II [K03101; EC 3.4.23.36]
* ffh (QYQ93_23695): signal recognition particle subunit SRP54 [K03106; EC 3.6.5.4]
* ftsY (QYQ93_27565): fused signal recognition particle receptor [K03110]
* tatB (QYQ93_02795): sec-independent protein translocase protein TatB [K03117]
* tatC (QYQ93_02790): sec-independent protein translocase protein TatC [K03118]
* yajC (QYQ93_24020): preprotein translocase subunit YajC [K03210]
* yidC (QYQ93_00865): YidC/Oxa1 family membrane protein insertase [K03217]
